L-glutamate degradation XI (reductive Stickland reaction) in Hypericibacter adhaerens
Subsystem of Hypericibacter-adhaerens (paromita98/RECONSTRUCTION-OF-GENOME-SCALE-METABOLIC-MODEL), a genome-scale metabolic model of Hypericibacter adhaerens. It holds 7 reactions and 11 genes.

1. L-Glutamate:NAD+ oxidoreductase (deaminating), EC 1.4.1.2
   H2O + NAD + L-Glutamate ⇌ H+ + NH3 + NADH + 2-Oxoglutarate  (cytosol)
   Genes: NZ_CP042582_1_5703044_5707666

2. Butyryl-CoA dehydrogenase (Etf complex), EC 1.3.1.109
   2 NADH + Crotonyl-CoA + 2 Oxidizedferredoxin → 2 NAD + Butyryl-CoA + 2 Reducedferredoxin  (cytosol)
   Genes: NZ_CP042582_1_129529_130617 or NZ_CP042582_1_2119957_2121102 or NZ_CP042582_1_2266398_2267495 or NZ_CP042582_1_2273796_2274941 or NZ_CP042582_1_2707195_2706050 or NZ_CP042582_1_290827_291939 or NZ_CP042582_1_3042904_3044058 or NZ_CP042582_1_3381616_3380483 or NZ_CP042582_1_3826903_3828033 or NZ_CP042582_1_5764172_5763045

3. Butanoyl-CoA:acetate CoA-transferase, EC 2.8.3.8
   Acetate + Butyryl-CoA ⇌ Acetyl-CoA + Butyrate  (cytosol)

4. Acetoacetyl-CoA:acetate CoA-transferase, EC 2.8.3.8
   Acetate + Acetoacetyl-CoA ⇌ Acetyl-CoA + Acetoacetate  (cytosol)

5. 3-hydroxy-5-oxohexanoyl-CoA:acetate CoA-transferase, EC 2.8.3.8
   H+ + Acetyl-CoA + 3-Hydroxy-5-oxohexanoate ⇌ Acetate + 3-Hydroxy-5-oxohexanoyl-CoA  (cytosol)

6. Acyl-CoA:acetate CoA-transferase, EC 2.8.3.8
   Acetate + Acyl-CoA → H+ + Acetyl-CoA + Alkanate  (cytosol)

7. Acetyl-CoA:hexanoate-CoA transferase, EC 2.8.3.8
   Acetyl-CoA + Hexanoate ⇌ Acetate + Hexanoyl-CoA  (cytosol)